A KEGG organism pathway
Organism: Buttiauxella selenatireducens (Prokaryotes > Bacteria > Enterobacteria > Buttiauxella)
Derived from the reference map by orthology, which does not show that the pathway is active here.
Only part of this genome's gene assignments is listed here.

## Reaction sequence 1
Step 1: 3-Phospho-D-glycerate => 3-Phosphonooxypyruvate. 3-Phospho-D-glycerate + NAD+ <=> 3-Phosphonooxypyruvate + NADH + H+ (R01513, EC 1.1.1.95). Catalysed by D-3-phosphoglycerate dehydrogenase / 2-oxoglutarate reductase: serA (RHD99_03680).
Step 2: 3-Phosphonooxypyruvate => O-Phospho-L-serine. O-Phospho-L-serine + 2-Oxoglutarate <=> 3-Phosphonooxypyruvate + L-Glutamate (R04173, EC 2.6.1.52). Catalysed by phosphoserine aminotransferase: serC (RHD99_16515).
Step 3: O-Phospho-L-serine => L-Serine. O-Phospho-L-serine + H2O <=> L-Serine + Orthophosphate (R00582, EC 3.1.3.3). Catalysed by phosphoserine phosphatase: serB (RHD99_03060).

## Reaction sequence 2 (genes listed for only part of it)
Step 1: Formaldehyde => Glycerone. Reaction R01440.
Step 2: Glycerone => Glycerone phosphate. Reaction R01011.
Step 3: Glycerone phosphate <=> D-Fructose 1,6-bisphosphate. D-Fructose 1,6-bisphosphate <=> Glycerone phosphate + D-Glyceraldehyde 3-phosphate (R01068, EC 4.1.2.13). Catalysed by fructose-bisphosphate aldolase, class II: RHD99_22070; fructose-bisphosphate aldolase, class I: fbaB (RHD99_07845).
Step 4: D-Fructose 1,6-bisphosphate => D-Fructose 6-phosphate. D-Fructose 1,6-bisphosphate + H2O <=> D-Fructose 6-phosphate + Orthophosphate (R00762, EC 3.1.3.11). Catalysed by fructose-1,6-bisphosphatase II: glpX (RHD99_03600), glpX (RHD99_23310); fructose-1,6-bisphosphatase I: fbp (RHD99_21140).

## Further reactions
* Glycine => L-Serine. 5,10-Methylenetetrahydrofolate + Glycine + H2O <=> Tetrahydrofolate + L-Serine (R00945, EC 2.1.2.1). Catalysed by glycine hydroxymethyltransferase: glyA (RHD99_05685).
* 2-Phospho-D-glycerate <=> Phosphoenolpyruvate. 2-Phospho-D-glycerate <=> Phosphoenolpyruvate + H2O (R00658, EC 4.2.1.11). Catalysed by enolase 1/2/3: eno (RHD99_04360).
* Phosphoenolpyruvate => Oxaloacetate. Orthophosphate + Oxaloacetate <=> H2O + Phosphoenolpyruvate + CO2 (R00345, EC 4.1.1.31). Catalysed by phosphoenolpyruvate carboxylase: ppc (RHD99_23180).
* Oxaloacetate => (S)-Malate. (S)-Malate + NAD+ <=> Oxaloacetate + NADH + H+ (R00342, EC 1.1.1.37). Catalysed by malate dehydrogenase: mdh (RHD99_02240).
* Acetate <=> Acetyl phosphate. ATP + Acetate <=> ADP + Acetyl phosphate (R00315, EC 2.7.2.1). Catalysed by acetate kinase: ackA (RHD99_06850).
* Acetyl phosphate <=> Acetyl-CoA. Acetyl-CoA + Orthophosphate <=> CoA + Acetyl phosphate (R00230, EC 2.3.1.8). Catalysed by phosphate acetyltransferase: pta (RHD99_06845).
* Acetate <=> Acetyl-CoA. ATP + Acetate + CoA <=> AMP + Diphosphate + Acetyl-CoA (R00235, EC 6.2.1.1). Catalysed by acetyl-CoA synthetase: acs (RHD99_22100).
* (2R)-3-Sulfolactate => 3-Sulfopyruvate. (2R)-3-Sulfolactate + NAD+ <=> 3-Sulfopyruvate + NADH + H+ (R07136, EC 1.1.1.37). Catalysed by malate dehydrogenase: mdh.
* D-Fructose 6-phosphate => D-Fructose 1,6-bisphosphate. ATP + D-Fructose 6-phosphate <=> ADP + D-Fructose 1,6-bisphosphate (R00756, EC 2.7.1.11). Catalysed by 6-phosphofructokinase 2: pfkB (RHD99_14380).
* L-Serine => 5,10-Methylenetetrahydromethanopterin. L-Serine + 5,6,7,8-Tetrahydromethanopterin <=> 5,10-Methylenetetrahydromethanopterin + Glycine + H2O (R09099, EC 2.1.2.1). Catalysed by glycine hydroxymethyltransferase: glyA.
* 2-Phospho-D-glycerate <=> 3-Phospho-D-glycerate (R01518, EC 5.4.2.11, 5.4.2.12). Catalysed by 2,3-bisphosphoglycerate-dependent phosphoglycerate mutase: gpmA (RHD99_07170); 2,3-bisphosphoglycerate-independent phosphoglycerate mutase: gpmM (RHD99_23400); 2,3-bisphosphoglycerate-dependent phosphoglycerate mutase: gpmB (RHD99_03095).
* Formate => CO2. Formate + NAD+ <=> H+ + CO2 + NADH (R00519, EC 1.17.1.9). Catalysed by formate dehydrogenase major subunit: fdnG (RHD99_01305); formate dehydrogenase iron-sulfur subunit: fdxH (RHD99_01310); formate dehydrogenase subunit gamma: fdoI (RHD99_01315).
* CO2 => Formate. CO2 + Hydrogen <=> Formate (R12754, EC 1.17.98.5). Catalysed by formate dehydrogenase (hydrogenase) / hydrogen-dependent carbon dioxide reductase: fdhF (RHD99_00785), fdhF (RHD99_22085).
* Pyruvate => Phosphoenolpyruvate. ATP + Pyruvate + H2O <=> AMP + Phosphoenolpyruvate + Orthophosphate (R00199, EC 2.7.9.2). Catalysed by pyruvate, water dikinase: ppsA (RHD99_14250).
* S-(Hydroxymethyl)glutathione => S-Formylglutathione. S-(Hydroxymethyl)glutathione + NAD+ <=> S-Formylglutathione + NADH + H+ (R06983, EC 1.1.1.284). Catalysed by S-(hydroxymethyl)glutathione dehydrogenase / alcohol dehydrogenase: RHD99_11390.
* S-Formylglutathione => Formate. S-Formylglutathione + H2O <=> Formate + Glutathione (R00527, EC 3.1.2.12). Catalysed by S-formylglutathione hydrolase: fghA (RHD99_07465).

The pathway described above: Methane metabolism - Buttiauxella selenatireducens
KEGG pathway bsel00680
Class: Metabolism > Energy metabolism

## Modules complete in this genome
* Serine biosynthesis, glycerate-3P => serine (M00020)
